# C.cajan_09793 targets

Organism: Cajanus cajan
Source: PlantRegMap
Method: promoter motif matches that lie in conserved elements or pass the FunTFBS conservation filter

Targets with a functional binding site (FunTFBS) (29):
C.cajan_02513, C.cajan_02632, C.cajan_03109, C.cajan_03216, C.cajan_04088, C.cajan_04231, C.cajan_04639, C.cajan_05680, C.cajan_06276, C.cajan_09791, C.cajan_10242, C.cajan_15561, C.cajan_16784, C.cajan_19085, C.cajan_21410, C.cajan_23093, C.cajan_23463, C.cajan_23789, C.cajan_27606, C.cajan_28219, C.cajan_30845, C.cajan_31753, C.cajan_32503, C.cajan_33133, C.cajan_34953,
C.cajan_35196, C.cajan_36583, C.cajan_39868, C.cajan_44863

Targets with a motif in a conserved element (44):
C.cajan_00601, C.cajan_00726, C.cajan_01439, C.cajan_01782, C.cajan_01827, C.cajan_02393, C.cajan_02785, C.cajan_02978, C.cajan_03211, C.cajan_04041, C.cajan_05002, C.cajan_05835, C.cajan_07377, C.cajan_08743, C.cajan_09154, C.cajan_09479, C.cajan_09515, C.cajan_09545, C.cajan_10437, C.cajan_11174, C.cajan_13964, C.cajan_14595, C.cajan_18459, C.cajan_21268, C.cajan_21553,
C.cajan_23524, C.cajan_24381, C.cajan_27475, C.cajan_27568, C.cajan_28984, C.cajan_29558, C.cajan_30943, C.cajan_31553, C.cajan_32304, C.cajan_33138, C.cajan_33986, C.cajan_35286, C.cajan_36835, C.cajan_36836, C.cajan_38068, C.cajan_38069, C.cajan_38648, C.cajan_43017, C.cajan_44681
